Organism: Thermobispora bispora DSM 43833. Proteins placed by automatic annotation (unreviewed entries).

Sub-pathway: heme O from protoheme
Step 1 of 1: heme o synthase (EC 2.5.1.141). Genes: ctaB (Tbis_1979, D6Y1T5)
  heme b + (2E,6E)-farnesyl diphosphate + H2O = Fe(II)-heme o + diphosphate [RHEA:28070]

Pathway: heme O biosynthesis (porphyrin-containing compound metabolism) in Thermobispora bispora DSM 43833.
